Organism: Ramphastos sulfuratus. Proteins placed by automatic annotation (unreviewed entries).

Sub-pathway: acetoacetate and fumarate from L-phenylalanine
Step 2 of 6: tyrosine transaminase (EC 2.6.1.5); aromatic-amino-acid transaminase (EC 2.6.1.57). Genes: Tat (RAMSUL_R11477, A0A852BU52)
  L-tyrosine + 2-oxoglutarate = 3-(4-hydroxyphenyl)pyruvate + L-glutamate [RHEA:15093]
Step 5 of 6: maleylacetoacetate isomerase (EC 5.2.1.2); glutathione transferase (EC 2.5.1.18). Genes: Gstz1 (RAMSUL_R01932, A0A852CJK7)
  4-maleylacetoacetate = 4-fumarylacetoacetate [RHEA:14817]
  RX + glutathione = an S-substituted glutathione + a halide anion + H(+) [RHEA:16437]
Step 6 of 6: fumarylacetoacetase (EC 3.7.1.2). Genes: Fah (RAMSUL_R01987, A0A852C0B0)
  4-fumarylacetoacetate + H2O = acetoacetate + fumarate + H(+) [RHEA:10244]

Not placed at a step:
Other members. Genes: Hgd (RAMSUL_R08143, A0A852CGC2)

Pathway: L-phenylalanine degradation (amino-acid degradation) in Ramphastos sulfuratus.
